Polypeptide chain elongation in Lentilactobacillus parafarraginis F0439

Class: Protein biosynthesis. Proteins placed by automatic annotation (unreviewed entries).

Other members. Genes: efp (HMPREF9103_02539, G9ZS21)
